Organism: Populus trichocarpa
Source: MapMan bin assignment (PLAZA 5.0)

Genes assigned to this bin (2):
- LOC7467966 (la-related protein 1A)
- LOC7489321 (la-related protein 1A)

MapMan bin: RNA processing > RNA surveillance > mRNA deadenylation-dependent decay > XRN4-exoribonuclease cofactor (LARP1)
Identifier: 16.4.2.4
Parent bin: RNA processing > RNA surveillance > mRNA deadenylation-dependent decay
